Pathway: Valine, leucine and isoleucine degradation - Helicoverpa zea (corn earworm)
KEGG pathway hze00280
Organism: Helicoverpa zea (corn earworm) (Eukaryotes > Animals > Insects > Lepidoptera)
Derived from the reference map by orthology, which does not show that the pathway is active here.
Class: Metabolism > Amino acid metabolism

[Leucine degradation, leucine => acetoacetate + acetyl-CoA (module M00036, complete in this genome)]
Step 1: L-Leucine <=> 4-Methyl-2-oxopentanoate. L-Leucine + 2-Oxoglutarate <=> 4-Methyl-2-oxopentanoate + L-Glutamate (R01090, EC 2.6.1.42). Catalysed by branched-chain amino acid aminotransferase: Bcat (124632364).
Step 2: 4-Methyl-2-oxopentanoate + Enzyme N6-(lipoyl)lysine => [Dihydrolipoyllysine-residue (2-methylpropanoyl)transferase] S-(3-methylbutanoyl)dihydrolipoyllysine. 4-Methyl-2-oxopentanoate + Thiamin diphosphate <=> 3-Methyl-1-hydroxybutyl-ThPP + CO2 (R07601, EC 1.2.4.4). Catalysed by 2-oxoisovalerate dehydrogenase E1 component subunit alpha: BckdhA (124634037); 2-oxoisovalerate dehydrogenase E1 component subunit beta: BckdhB (124632003). Then: 3-Methyl-1-hydroxybutyl-ThPP + Enzyme N6-(lipoyl)lysine <=> [Dihydrolipoyllysine-residue (2-methylpropanoyl)transferase] S-(3-methylbutanoyl)dihydrolipoyllysine + Thiamin diphosphate (R07602, EC 1.2.4.4). Catalysed by 2-oxoisovalerate dehydrogenase E1 component subunit alpha: BckdhA; 2-oxoisovalerate dehydrogenase E1 component subunit beta: BckdhB.
Step 3: [Dihydrolipoyllysine-residue (2-methylpropanoyl)transferase] S-(3-methylbutanoyl)dihydrolipoyllysine => 3-Methylbutanoyl-CoA + Enzyme N6-(dihydrolipoyl)lysine. 3-Methylbutanoyl-CoA + Enzyme N6-(dihydrolipoyl)lysine <=> CoA + [Dihydrolipoyllysine-residue (2-methylpropanoyl)transferase] S-(3-methylbutanoyl)dihydrolipoyllysine (R04097, EC 2.3.1.168). Catalysed by 2-oxoisovalerate dehydrogenase E2 component (dihydrolipoyl transacylase): Dbct (124630300).
Step 4: Enzyme N6-(dihydrolipoyl)lysine => Enzyme N6-(lipoyl)lysine. Enzyme N6-(dihydrolipoyl)lysine + NAD+ <=> Enzyme N6-(lipoyl)lysine + NADH + H+ (R07618, EC 1.8.1.4). Catalysed by dihydrolipoyl dehydrogenase: DLDH (124630215).
Step 5: From the product of step 3: 3-Methylbutanoyl-CoA => 3-Methylcrotonyl-CoA. 3-Methylbutanoyl-CoA + FAD <=> 3-Methylcrotonyl-CoA + FADH2 (R04095, EC 1.3.8.4, 1.3.8.7). Catalysed by acyl-CoA dehydrogenase: Mcad (124645017); isovaleryl-CoA dehydrogenase: Ivd (124630396).
Step 6: 3-Methylcrotonyl-CoA => 3-Methylglutaconyl-CoA. ATP + 3-Methylcrotonyl-CoA + HCO3- <=> ADP + Orthophosphate + 3-Methylglutaconyl-CoA (R04138, EC 6.4.1.4). Catalysed by 3-methylcrotonyl-CoA carboxylase alpha subunit: Mccc1 (124640210); 3-methylcrotonyl-CoA carboxylase beta subunit: Mccc2 (124638363).
Step 7: 3-Methylglutaconyl-CoA <=> (S)-3-Hydroxy-3-methylglutaryl-CoA. (S)-3-Hydroxy-3-methylglutaryl-CoA <=> 3-Methylglutaconyl-CoA + H2O (R02085, EC 4.2.1.18). Catalysed by methylglutaconyl-CoA hydratase: 124633160.
Step 8: (S)-3-Hydroxy-3-methylglutaryl-CoA => Acetoacetate. (S)-3-Hydroxy-3-methylglutaryl-CoA <=> Acetyl-CoA + Acetoacetate (R01360, EC 4.1.3.4). Catalysed by hydroxymethylglutaryl-CoA lyase: Hmgc (124629871).

[Further reactions]
3-Methyl-2-oxobutanoic acid + Thiamin diphosphate => 2-Methyl-1-hydroxypropyl-ThPP. 3-Methyl-2-oxobutanoic acid + Thiamin diphosphate <=> 2-Methyl-1-hydroxypropyl-ThPP + CO2 (R07599, EC 1.2.4.4). Catalysed by 2-oxoisovalerate dehydrogenase E1 component subunit alpha: BckdhA; 2-oxoisovalerate dehydrogenase E1 component subunit beta: BckdhB.
2-Methyl-1-hydroxypropyl-ThPP + Enzyme N6-(lipoyl)lysine <=> [Dihydrolipoyllysine-residue (2-methylpropanoyl)transferase] S-(2-methylpropanoyl)dihydrolipoyllysine + Thiamin diphosphate (R07600, EC 1.2.4.4). Catalysed by 2-oxoisovalerate dehydrogenase E1 component subunit alpha: BckdhA; 2-oxoisovalerate dehydrogenase E1 component subunit beta: BckdhB.
(S)-3-Methyl-2-oxopentanoic acid + Thiamin diphosphate => 2-Methyl-1-hydroxybutyl-ThPP. (S)-3-Methyl-2-oxopentanoic acid + Thiamin diphosphate <=> 2-Methyl-1-hydroxybutyl-ThPP + CO2 (R07603, EC 1.2.4.4). Catalysed by 2-oxoisovalerate dehydrogenase E1 component subunit alpha: BckdhA; 2-oxoisovalerate dehydrogenase E1 component subunit beta: BckdhB.
Enzyme N6-(lipoyl)lysine + 2-Methyl-1-hydroxybutyl-ThPP => [Dihydrolipoyllysine-residue (2-methylpropanoyl)transferase] S-(2-methylbutanoyl)dihydrolipoyllysine + Thiamin diphosphate. 2-Methyl-1-hydroxybutyl-ThPP + Enzyme N6-(lipoyl)lysine <=> [Dihydrolipoyllysine-residue (2-methylpropanoyl)transferase] S-(2-methylbutanoyl)dihydrolipoyllysine + Thiamin diphosphate (R07604, EC 1.2.4.4). Catalysed by 2-oxoisovalerate dehydrogenase E1 component subunit alpha: BckdhA; 2-oxoisovalerate dehydrogenase E1 component subunit beta: BckdhB.
[Dihydrolipoyllysine-residue (2-methylpropanoyl)transferase] S-(2-methylbutanoyl)dihydrolipoyllysine => (S)-2-Methylbutanoyl-CoA + Enzyme N6-(dihydrolipoyl)lysine. (S)-2-Methylbutanoyl-CoA + Enzyme N6-(dihydrolipoyl)lysine <=> CoA + [Dihydrolipoyllysine-residue (2-methylpropanoyl)transferase] S-(2-methylbutanoyl)dihydrolipoyllysine (R03174, EC 2.3.1.168). Catalysed by 2-oxoisovalerate dehydrogenase E2 component (dihydrolipoyl transacylase): Dbct.
(S)-2-Methylbutanoyl-CoA => 2-Methylbut-2-enoyl-CoA. (S)-2-Methylbutanoyl-CoA + Acceptor <=> 2-Methylbut-2-enoyl-CoA + Reduced acceptor (R03172, EC 1.3.8.1, 1.3.8.5, 1.3.8.7). Catalysed by butyryl-CoA dehydrogenase: Arc42 (124639829); acyl-CoA dehydrogenase: Mcad; short-chain 2-methylacyl-CoA dehydrogenase: Acade (124633660).
2-Methylbut-2-enoyl-CoA => (2S,3S)-3-Hydroxy-2-methylbutanoyl-CoA. (2S,3S)-3-Hydroxy-2-methylbutanoyl-CoA <=> 2-Methylbut-2-enoyl-CoA + H2O (R04204, EC 4.2.1.17). Catalysed by enoyl-CoA hydratase: Echs1 (124632893); enoyl-CoA hydratase / long-chain 3-hydroxyacyl-CoA dehydrogenase: Mtpalpha (124645632).
(2S,3S)-3-Hydroxy-2-methylbutanoyl-CoA <=> 2-Methylacetoacetyl-CoA. (2S,3S)-3-Hydroxy-2-methylbutanoyl-CoA + NAD+ <=> 2-Methylacetoacetyl-CoA + NADH + H+ (R04203, EC 1.1.1.178, 1.1.1.35). Catalysed by 3-hydroxyacyl-CoA dehydrogenase: 3HCD (124638828), 124638829; 3-hydroxyacyl-CoA dehydrogenase / 3-hydroxy-2-methylbutyryl-CoA dehydrogenase: 124640969, scu (124645237).
2-Methylacetoacetyl-CoA => Propanoyl-CoA + Acetyl-CoA. Propanoyl-CoA + Acetyl-CoA <=> CoA + 2-Methylacetoacetyl-CoA (R00927, EC 2.3.1.16). Catalysed by acetyl-CoA acyltransferase 2: yip2 (124637957), 124638209, 124638371; acetyl-CoA acyltransferase: Mtpbeta (124641295).
Acetyl-CoA <=> Acetoacetyl-CoA. 2 Acetyl-CoA <=> CoA + Acetoacetyl-CoA (R00238, EC 2.3.1.16, 2.3.1.9). Catalysed by acetyl-CoA C-acetyltransferase: Acat1 (124633830); acetyl-CoA acyltransferase 2: yip2, 124638209, 124638371; acetyl-CoA acyltransferase: Mtpbeta.
Acetyl-CoA + Acetoacetyl-CoA => (S)-3-Hydroxy-3-methylglutaryl-CoA. (S)-3-Hydroxy-3-methylglutaryl-CoA + CoA <=> Acetyl-CoA + H2O + Acetoacetyl-CoA (R01978, EC 2.3.3.10). Catalysed by hydroxymethylglutaryl-CoA synthase: Hmg-s (124638081).
[Dihydrolipoyllysine-residue (2-methylpropanoyl)transferase] S-(2-methylpropanoyl)dihydrolipoyllysine => 2-Methylpropanoyl-CoA + Enzyme N6-(dihydrolipoyl)lysine. 2-Methylpropanoyl-CoA + Enzyme N6-(dihydrolipoyl)lysine <=> CoA + [Dihydrolipoyllysine-residue (2-methylpropanoyl)transferase] S-(2-methylpropanoyl)dihydrolipoyllysine (R02662, EC 2.3.1.168). Catalysed by 2-oxoisovalerate dehydrogenase E2 component (dihydrolipoyl transacylase): Dbct.
2-Methylpropanoyl-CoA => 2-Methylprop-2-enoyl-CoA. 2-Methylpropanoyl-CoA + Acceptor <=> 2-Methylprop-2-enoyl-CoA + Reduced acceptor (R02661, EC 1.3.8.1, 1.3.8.5, 1.3.8.7). Catalysed by butyryl-CoA dehydrogenase: Arc42; acyl-CoA dehydrogenase: Mcad; short-chain 2-methylacyl-CoA dehydrogenase: Acade.
2-Methylprop-2-enoyl-CoA => (S)-3-Hydroxyisobutyryl-CoA. 2-Methylprop-2-enoyl-CoA + H2O <=> (S)-3-Hydroxyisobutyryl-CoA (R04224, EC 4.2.1.17). Catalysed by enoyl-CoA hydratase: Echs1; enoyl-CoA hydratase / long-chain 3-hydroxyacyl-CoA dehydrogenase: Mtpalpha.
(S)-3-Hydroxyisobutyryl-CoA => (S)-3-Hydroxyisobutyrate. (S)-3-Hydroxyisobutyryl-CoA + H2O <=> CoA + (S)-3-Hydroxyisobutyrate (R05064, EC 3.1.2.4). Catalysed by 3-hydroxyisobutyryl-CoA hydrolase: Hibch (124632078).
(S)-3-Hydroxyisobutyrate <=> (S)-Methylmalonate semialdehyde. (S)-3-Hydroxyisobutyrate + NAD+ <=> (S)-Methylmalonate semialdehyde + NADH + H+ (R05066, EC 1.1.1.31). Catalysed by 3-hydroxyisobutyrate/3-hydroxypropionate dehydrogenase: hibadh (124633361).
(S)-Methylmalonate semialdehyde => Methylmalonate. (S)-Methylmalonate semialdehyde + NAD+ + H2O <=> Methylmalonate + NADH + H+ (R03869, EC 1.2.1.3). Catalysed by aldehyde dehydrogenase (NAD+): 124629636, 124629924, Aldh (124636788); aldehyde dehydrogenase family 7 member A1: Aldh7A1 (124631079).
Methylmalonate => (R)-Methylmalonyl-CoA. Methylmalonate + CoA + ATP <=> (R)-Methylmalonyl-CoA + AMP + Diphosphate (R03383, EC 6.2.1.-). Catalysed by malonyl-CoA/methylmalonyl-CoA synthetase: Acsf3 (124641511).
3-Methylcrotonyl-CoA <=> 3-Hydroxyisovaleryl-CoA. 3-Hydroxyisovaleryl-CoA <=> 3-Methylcrotonyl-CoA + H2O (R04137, EC 4.2.1.17). Catalysed by enoyl-CoA hydratase: Echs1; enoyl-CoA hydratase / long-chain 3-hydroxyacyl-CoA dehydrogenase: Mtpalpha.
Acetoacetate <=> Acetoacetyl-CoA. Succinyl-CoA + Acetoacetate <=> Succinate + Acetoacetyl-CoA (R00410, EC 2.8.3.5). Catalysed by 3-oxoacid CoA-transferase: SCOT (124630569).
L-Valine <=> 3-Methyl-2-oxobutanoic acid. L-Valine + 2-Oxoglutarate <=> 3-Methyl-2-oxobutanoic acid + L-Glutamate (R01214, EC 2.6.1.42). Catalysed by branched-chain amino acid aminotransferase: Bcat.
(R)-3-Amino-2-methylpropanoate <=> 2-Methyl-3-oxopropanoate. (R)-3-Amino-2-methylpropanoate + Pyruvate <=> 2-Methyl-3-oxopropanoate + L-Alanine (R02050, EC 2.6.1.40). Catalysed by alanine-glyoxylate transaminase / (R)-3-amino-2-methylpropionate-pyruvate transaminase: 124635202.
2-Methyl-3-oxopropanoate => Propanoyl-CoA. 2-Methyl-3-oxopropanoate + CoA + NAD+ <=> Propanoyl-CoA + CO2 + NADH + H+ (R00922, EC 1.2.1.27). Catalysed by malonate-semialdehyde dehydrogenase (acetylating) / methylmalonate-semialdehyde dehydrogenase: 124636202.
L-Isoleucine <=> (S)-3-Methyl-2-oxopentanoic acid. L-Isoleucine + 2-Oxoglutarate <=> (S)-3-Methyl-2-oxopentanoic acid + L-Glutamate (R02199, EC 2.6.1.42). Catalysed by branched-chain amino acid aminotransferase: Bcat.
L-3-Aminoisobutanoate <=> (S)-Methylmalonate semialdehyde. L-3-Aminoisobutanoate + 2-Oxoglutarate <=> (S)-Methylmalonate semialdehyde + L-Glutamate (R04188, EC 2.6.1.22). Catalysed by 4-aminobutyrate aminotransferase / (S)-3-amino-2-methylpropionate transaminase: Gabat (124631294).

[Modules complete in this genome]
Leucine degradation, leucine => acetoacetate + acetyl-CoA (M00036)
